Organism: Dichanthelium oligosanthes. Proteins placed by automatic annotation (unreviewed entries).

Other members. Genes: BAE44_0026417 (A0A1E5UI59), BAE44_0025312 (A0A1E5ULC4), BAE44_0025037 (A0A1E5UM28), BAE44_0022140 (A0A1E5UVN7), BAE44_0020404 (A0A1E5V0A7), BAE44_0020402 (A0A1E5V0F8), BAE44_0016868 (A0A1E5VAR4), BAE44_0012700 (A0A1E5VMC5), BAE44_0012635 (A0A1E5VMK2), BAE44_0002854 (A0A1E5WFE3), BAE44_0002176 (A0A1E5WHC1)

Pathway: fatty acid metabolism (lipid metabolism) in Dichanthelium oligosanthes.
